Glycine biosynthesis in Filimonas effusa

Class: Amino-acid biosynthesis. Proteins placed by automatic annotation (unreviewed entries).

Sub-pathway: glycine from L-serine
Step 1 of 1: glycine hydroxymethyltransferase (EC 2.1.2.1). Genes: glyA (ESB13_20060, A0A4Q1D2E8)
  (6R)-5,10-methylene-5,6,7,8-tetrahydrofolate + glycine + H2O = (6S)-5,6,7,8-tetrahydrofolate + L-serine [RHEA:15481]
